Organism: Sphingomonas crocodyli. Proteins placed by automatic annotation (unreviewed entries).

Other members. Genes: acpP (EOD43_13110, A0A437MAR7)

Pathway: KDO(2)-lipid A biosynthesis (glycolipid biosynthesis) in Sphingomonas crocodyli.
